# RNA > regulation of transcription > PHD finger transcription factor;RNA > regulation of transcription

Organism: Chlamydomonas reinhardtii
Source: MapMan bin assignment (MapMan 3, JGI v5.5)

RNA > regulation of transcription > PHD finger transcription factor;RNA > regulation of transcription > homeobox transcription factor family (HB);stress (1):
CHLRE_12g492200v5

Parent bin: RNA > regulation of transcription > PHD finger transcription factor;RNA
Child terms with annotated genes: RNA > regulation of transcription > PHD finger transcription factor;RNA > regulation of transcription > homeobox transcription factor family (HB);stress (1)
